Organism: Candidatus Erwinia haradaeae. Proteins placed by automatic annotation (unreviewed entries).

Sub-pathway: L-threonine from L-aspartate
Step 1 of 5: aspartate kinase (EC 2.7.2.4). Genes: lysC (ERCIPSTX3056_053, A0A451DJ08)
  L-aspartate + ATP = 4-phospho-L-aspartate + ADP [RHEA:23776]
Step 2 of 5: aspartate-semialdehyde dehydrogenase (EC 1.2.1.11). Genes: asd (ERCIPSTX3056_182, A0A451DJ64)
  L-aspartate 4-semialdehyde + phosphate + NADP(+) = 4-phospho-L-aspartate + NADPH + H(+) [RHEA:24284]

Pathway: L-threonine biosynthesis (amino-acid biosynthesis) in Candidatus Erwinia haradaeae.
